Organism: Prunus persica
Source: PpersicaCyc enzyme list, placed on PMN pathways by enzyme name (computationally predicted pathway/genome database)

Reaction steps:
1. geranylgeranyl diphosphate => (-)-ent-copalyl diphosphate (EC 5.5.1.13)
   enzyme: ent-copalyl diphosphate synthase, encoded by Prupe.8G239900
2. (-)-ent-copalyl diphosphate => diphosphate + ent-kaurene (EC 4.2.3.19)
   enzyme: ent-kaurene synthase, encoded by Prupe.4G238400, Prupe.4G128500, Prupe.4G128600, Prupe.4G128700

Genes (5): Prupe.8G239900, Prupe.4G238400, Prupe.4G128500, Prupe.4G128600, Prupe.4G128700

Pathway name: ent-kaurene biosynthesis I

Identifier: PWY-5032
Pathway class: Gibberellin and Gibberellin Precursor Biosynthesis
Part of: superpathway of gibberellin GA12 biosynthesis
Linked pathways: ent-kaurene -> GA12 biosynthesis
Evidence in the reference record: experimental

Summary (from the reference record of this pathway):
General information: The biosynthesis of ent-kaurene represents the first committed step in the biosynthesis of gibberellins in the terpenoid biosynthesis. As diterpenoids, gibberellins are synthesized from the geranylgeranyl diphosphate (GGPP), which is also an essential precursor in the biosynthesis of several isoprenoids necessary for plant growth and development such as carotenoids, prenyl quinines, chlorophylls and formation of geranygeranylated proteins. GGPP synthase catalyzes the condensation of IPP (originating, in plants, from the plastidic methylerythritol phosphate pathway I) with an allylic prenyl diphosphate FPP to give GGPP. Cyclization of the linear GGPP to the tetracyclic ent-kaurene occurs in two steps; first GGPP is converted to the bicyclic compound ent-copalyl diphosphate by an enzyme called copalyl diphosphate synthase (CPS) which is then converted to ent-kaurene by an ent-kaurene synthase (KS). In Arabidopsis, these enzymes have been shown to be localized in plastids. In the fungi Gibberella fujikuroi and Phaeosphaeria spp. CPS and KS activities reside in the same protein, albeit in separate catalytic sites [PMID 9268298, 10644675, 10803977]. In plants, however, both activities are carried by two separate enzymes. In Arabidopsis CPS transcripts are present in much lower quantities than those of KS transcripts, indicating that CPS may act as a bottle-neck regulator functioning as a branch point in terpenoid biosynthesis, and committing to the synthesis of ent-kaurenoids and GAs.
